# Cytoskeleton organisation > actin and tubulin folding > CCT chaperonin folding complex > subunit epsilon (CCT5)

Organism: Acer truncatum
Source: MapMan bin assignment (PLAZA 5.0)

Genes assigned to this bin (1):
- Atru.chr11.2192

Identifier: 20.3.1.5
Parent bin: Cytoskeleton organisation > actin and tubulin folding > CCT chaperonin folding complex
